Organism: Owenweeksia hongkongensis DSM 17368. Proteins placed by automatic annotation (unreviewed entries).

Sub-pathway: protein N(6)-(lipoyl)lysine from octanoyl-[acyl-carrier-protein]
Step 1 of 2: lipoyl(octanoyl) transferase (EC 2.3.1.181). Genes: lipB (Oweho_2559, G8R8D4)
  octanoyl-[ACP] + L-lysyl-[protein] = N(6)-octanoyl-L-lysyl-[protein] + holo-[ACP] + H(+) [RHEA:17665]
Step 2 of 2: lipoyl synthase (EC 2.8.1.8). Genes: lipA (Oweho_1023, G8R400)
  [[Fe-S] cluster scaffold protein carrying a second [4Fe-4S](2+) cluster] + N(6)-octanoyl-L-lysyl-[protein] + 2 oxidized [2Fe-2S]-[ferredoxin] + 2 S-adenosyl-L-methionine + 4 H(+) = [[Fe-S] cluster scaffold protein] + N(6)-[(R)-dihydrolipoyl]-L-lysyl-[protein] + 4 Fe(3+) + 2 hydrogen sulfide + 2 5'-deoxyadenosine + 2 L-methionine + 2 reduced [2Fe-2S]-[ferredoxin] [RHEA:16585]

Pathway: protein lipoylation via endogenous pathway (protein modification) in Owenweeksia hongkongensis DSM 17368.
